A KEGG organism pathway
Organism: Phenylobacterium montanum (Prokaryotes > Bacteria > Alphaproteobacteria > Phenylobacterium)
Projected from a reference pathway through KEGG orthologs, so not all of it need apply to this organism.

Reactions
  Feruloyl-CoA => 4-Hydroxy-3-methoxyphenyl-beta-hydroxypropanoyl-CoA. Feruloyl-CoA + H2O <=> 4-Hydroxy-3-methoxyphenyl-beta-hydroxypropanoyl-CoA (R05772, EC 4.1.2.61). Catalysed by feruloyl-CoA hydratase/lyase: KCG34_00040.
  4-Hydroxy-3-methoxyphenyl-beta-hydroxypropanoyl-CoA <=> 4-Hydroxy-3-methoxy-benzaldehyde + Acetyl-CoA (R05773, EC 4.1.2.61). Catalysed by feruloyl-CoA hydratase/lyase: KCG34_00040.

This pathway is Biosynthesis of various alkaloids - Phenylobacterium montanum.
KEGG pathway caul00996
Class: Metabolism > Biosynthesis of other secondary metabolites
